Riboflavin biosynthesis in Obba rivulosa

Class: Cofactor biosynthesis. Proteins placed by automatic annotation (unreviewed entries).

Sub-pathway: 2-hydroxy-3-oxobutyl phosphate from D-ribulose 5-phosphate
Step 1 of 1: 3,4-dihydroxy-2-butanone-4-phosphate synthase (EC 4.1.99.12). Genes: OBBRIDRAFT_712745 (A0A8E2DLA8)
  D-ribulose 5-phosphate = (2S)-2-hydroxy-3-oxobutyl phosphate + formate + H(+) [RHEA:18457]

Sub-pathway: riboflavin from 2-hydroxy-3-oxobutyl phosphate and 5-amino-6-(D-ribitylamino)uracil
Step 1 of 2: 6,7-dimethyl-8-ribityllumazine synthase (EC 2.5.1.78). Genes: OBBRIDRAFT_837812 (A0A8E2AMF0)
  (2S)-2-hydroxy-3-oxobutyl phosphate + 5-amino-6-(D-ribitylamino)uracil = 6,7-dimethyl-8-(1-D-ribityl)lumazine + phosphate + 2 H2O + H(+) [RHEA:26152]
